RNA processing > pre-RNA splicing > spliceosome-associated non-snRNP factor activities > SMU splicing factor complex > component SMU1
Solanum lycopersicum, MapMan bin assignment (MapMan store resource 539)

Identifier: 16.1.4.12.1
Parent bin: RNA processing > pre-RNA splicing > spliceosome-associated non-snRNP factor activities > SMU splicing factor complex

Genes assigned to this bin (1):
- LOC544252 (WD-40 repeat protein)
